Organism: Ferruginibacter albus KIS38-8, genome GCF_020042285.1 (Bacteroidota); 5 of 9 orthologous groups of one pathway present.

- UbiA, 4-hydroxybenzoate polyprenyltransferase (COG0382; EC 2.5.1.39): K9M53_RS07695 (WP_224019048.1, 311 aa), K9M53_RS09150 (WP_224014049.1, 317 aa), K9M53_RS11960 (WP_224015156.1, 294 aa)
- UbiD, 3-polyprenyl-4-hydroxybenzoate decarboxylase catalytic subunit (COG0043; EC 4.1.1.98): K9M53_RS09990 (WP_224014382.1, 606 aa)
- UbiX, 3-polyprenyl-4-hydroxybenzoate decarboxylase partner subunit (COG0163; EC 2.5.1.129): K9M53_RS12895 (WP_224015517.1, 185 aa)
- UbiH, 2-polyprenyl-6-methoxyphenol hydroxylase (COG0654; EC 1.14.13.240): K9M53_RS08360 (WP_224013754.1, 456 aa)
- UbiG, 2-polyprenyl-6-hydroxyphenol methylase (COG2227; EC 2.1.1.222): K9M53_RS00640 (WP_224017002.1, 226 aa), K9M53_RS01890 (WP_224017455.1, 248 aa), K9M53_RS04525 (WP_224018429.1, 258 aa), K9M53_RS05395 (WP_224018604.1, 418 aa), K9M53_RS06160 (WP_224018749.1, 303 aa), K9M53_RS08095 (WP_224019127.1, 243 aa), K9M53_RS10195 (WP_224014468.1, 260 aa), K9M53_RS11950 (WP_224015152.1, 217 aa)
Not found in this genome: UbiC (COG3161), AarF (COG0661), COQ7 (COG2941), COQ4 (COG5031)

Pathway or system: Ubiquinone biosynthesis.
